Organism: Methanosarcina barkeri 3. Proteins placed by automatic annotation (unreviewed entries).

Sub-pathway: chorismate from D-erythrose 4-phosphate and phosphoenolpyruvate
Step 3 of 7: 3-dehydroquinate dehydratase (EC 4.2.1.10). Genes: aroD (MSBR3_2366, A0A0E3WX79)
  3-dehydroquinate = 3-dehydroshikimate + H2O [RHEA:21096]
Step 4 of 7: shikimate dehydrogenase (NADP(+)) (EC 1.1.1.25). Genes: aroE (MSBR3_2367, A0A0E3WYX7)
  shikimate + NADP(+) = 3-dehydroshikimate + NADPH + H(+) [RHEA:17737]
Step 5 of 7: shikimate kinase (EC 2.7.1.71). Genes: aroK (MSBR3_0596, A0A0E3SFS5)
  shikimate + ATP = 3-phosphoshikimate + ADP + H(+) [RHEA:13121]
Step 6 of 7: 3-phosphoshikimate 1-carboxyvinyltransferase (EC 2.5.1.19). Genes: aroA (MSBR3_2332, A0A0E3WXF1)
  3-phosphoshikimate + phosphoenolpyruvate = 5-O-(1-carboxyvinyl)-3-phosphoshikimate + phosphate [RHEA:21256]
Step 7 of 7: chorismate synthase (EC 4.2.3.5). Genes: aroC (MSBR3_1975, A0A0E3SN58)
  5-O-(1-carboxyvinyl)-3-phosphoshikimate = chorismate + phosphate [RHEA:21020]

Pathway: chorismate biosynthesis (metabolic intermediate biosynthesis) in Methanosarcina barkeri 3.
